Organism: Streptomyces wuyuanensis. Proteins placed by automatic annotation (unreviewed entries).

Sub-pathway: NH(3) and pyruvate from L-alanine
Step 1 of 1: alanine dehydrogenase (EC 1.4.1.1). Genes: SAMN05444921_13222 (A0A1H0D591)
  L-alanine + NAD(+) + H2O = pyruvate + NH4(+) + NADH + H(+) [RHEA:18405]

Pathway: L-alanine degradation via dehydrogenase pathway (amino-acid degradation) in Streptomyces wuyuanensis.
